Vitamin B6 metabolism in unclassified Methanomassiliicoccaceae (metagenomic species pangenome msp_0992)
Subsystem of Gut microbiome atlas model msp_0992, a genome-scale metabolic model of unclassified Methanomassiliicoccaceae (metagenomic species pangenome msp_0992). It holds 5 reactions.
The model file names no subsystems; reactions are grouped by the subsystem or pathway that their identifiers have in BiGG, VMH, KEGG or MetaCyc, so a group may be only a fragment of its pathway.

reaction | equation | compartment | EC | gene rule | PMID
ATP:pyridoxal 5'-phosphotransferase | ATP + Pyridoxal → ADP + Pyridoxal phosphate | cytosol | 2.7.1.35 | - | -
Pyridoxine:NADP+ 4-oxidoreductase | NADPH + H+ + Pyridoxal → NADP + Pyridoxol | cytosol | 1.1.1.65 | - | -
ATP:pyridoxal 5'-phosphotransferase | ATP + Pyridoxol → ADP + Pyridoxine phosphate | cytosol | 2.7.1.35 | - | -
ATP:pyridoxal 5'-phosphotransferase | ATP + PM → ADP + Pyridoxamine phosphate | cytosol | 2.7.1.35 | - | -
O-Phospho-4-hydroxy-L-threonine phospho-lyase (adding water) | H2O + 4-(Phosphonooxy)-threonine → Phosphate + H+ + 4-Hydroxy-L-threonine | cytosol | 4.2.3.1 | - | -